A6I3C9
Organism: Rattus norvegicus (translated from human by orthology)
Modification: phosphorylation
Evidence: text mining, prediction, high-throughput screens or automatic expansion of pathway diagrams; not curated as such by hand; the effect may be indirect

Proteins and sites reported downstream:
- Rb1: Ser787 [REACH; PMID 28607169]